L-arginine degradation via ADI pathway in Pseudonocardia hydrocarbonoxydans

Class: Amino-acid degradation. Proteins placed by automatic annotation (unreviewed entries).

Sub-pathway: carbamoyl phosphate from L-arginine
Step 1 of 2: arginine deiminase (EC 3.5.3.6). Genes: arcA (PHY01_01060, A0A4Y3WG26)
  L-arginine + H2O = L-citrulline + NH4(+) [RHEA:19597]
